# Ribosome - Leishmania donovani
KEGG pathway ldo03010
Organism: Leishmania donovani (Eukaryotes > Protists > Euglenozoa > Kinetoplasts)
Projected from a reference pathway through KEGG orthologs, so not all of it need apply to this organism.
Class: Genetic Information Processing > Translation

[Genes]
- LDBPK_353890: 30S Ribosomal protein S17-like protein [K02961]
- LDBPK_320460: 40S ribosomal protein S2 [K02981]
- LDBPK_330960: 40S ribosomal protein S3, putative [K02985]
- LDBPK_350400: 40S ribosomal protein S3A, putative [K02984]
- LDBPK_350410: 40S ribosomal protein S3A, putative [K02984]
- LDBPK_131120: 40S ribosomal protein S4, putative [K02987]
- LDBPK_010430: ribosomal protein S7, putative [K02993]
- LDBPK_010440: ribosomal protein S7, putative [K02993]
- LDBPK_242160: 40S ribosomal protein S8, putative [K02995]
- LDBPK_361310: 40S ribosomal protein S9, putative [K02997]
- LDBPK_361040: 40S ribosomal protein S10, putative [K02947]
- LDBPK_361050: 40S ribosomal protein S10, putative [K02947]
- LDBPK_130460: 40S ribosomal protein S12, putative [K02951]
- LDBPK_333300: 40S ribosomal protein S13, putative [K02953]
- LDBPK_281050: 40S ribosomal protein S14 [K02955]
- LDBPK_303650: 40S ribosomal protein S14 [K02955]
- LDBPK_220310: 40S ribosomal protein S15, putative [K02958]
- LDBPK_111180: 40S ribosomal protein S15A, putative [K02957]
- LDBPK_291920: 40S ribosomal protein S15A, putative [K02957]
- LDBPK_260840: 40S ribosomal protein S16, putative [K02960]
- LDBPK_260850: 40S ribosomal protein S16, putative [K02960]
- LDBPK_282750: 40S ribosomal protein S17, putative [K02962]
- LDBPK_282760: 40S ribosomal protein S17, putative [K02962]
- LDBPK_360990: 40S ribosomal protein S18, putative [K02964]
- LDBPK_361000: 40S ribosomal protein S18, putative [K02964]
- LDBPK_342620: 40S ribosomal protein S19 protein, putative [K02966]
- LDBPK_281100: ribosomal protein S20, putative [K02969]
- LDBPK_281120: ribosomal protein S20, putative [K02969]
- LDBPK_110770: 40S ribosomal protein S21, putative [K02971]
- LDBPK_110780: 40S ribosomal protein S21, putative [K02971]
- LDBPK_211300: 40S ribosomal protein S23, putative [K02973]
- LDBPK_211310: 40S ribosomal protein S23, putative [K02973]
- LDBPK_363020: 40S ribosomal protein S24e [K02974]
- LDBPK_251220: ribosomal protein S25 [K02975]
- LDBPK_340460: ribosomal protein S25 [K02975]
- LDBPK_280570: ribosomal protein S26, putative [K02976]
- LDBPK_303240: ribosomal protein S26, putative [K02976]
- LDBPK_363940: 40S ribosomal protein S27-1, putative [K02978]
- LDBPK_360660: ubiquitin/ribosomal protein S27a, putative [K02977]
- LDBPK_261610: 40S ribosomal protein S33, putative [K02979]
- LDBPK_261620: 40S ribosomal protein S33, putative [K02979]
- LDBPK_282360: ribosomal protein S29, putative [K02980]
- LDBPK_282650: ribosomal protein S29, putative [K02980]
- LDBPK_300710: 40S ribosomal protein S30, putative [K02983]
- LDBPK_300690: 40S ribosomal protein S30, putative [K02983]
- LDBPK_365350: 40S ribosomal protein SA, putative [K02998]
- LDBPK_343470: 50S ribosomal protein L13-like protein [K02871]
- LDBPK_140840: hypothetical protein [K02888]
- LDBPK_250920: hypothetical protein [K02892]
- LDBPK_251700: hypothetical protein [K02895]
- LDBPK_291160: ribosomal protein L1a, putative [K02930]
- LDBPK_351870: 60S ribosomal protein L5, putative [K02932]
- LDBPK_260160: 60S ribosomal protein L7, putative [K02937]
- LDBPK_070550: 60S ribosomal protein L7a, putative [K02936]
- LDBPK_211290: 60S ribosomal protein L9, putative [K02940]
- LDBPK_040750: 60S ribosomal protein L10, putative [K02866]
- LDBPK_220004: 60S ribosomal protein L11 (L5, L16) [K02868]
- LDBPK_352230: 60S ribosomal protein L12, putative [K02870]
- LDBPK_221370: 40S ribosomal protein L14, putative [K02875]
- LDBPK_303710: ribosomal protein L15, putative [K02877]
- LDBPK_351890: ribosomal protein L15, putative [K02877]
- LDBPK_240040: 60S ribosomal protein L17, putative [K02880]
- LDBPK_364730: 60S ribosomal protein L18, putative [K02883]
- LDBPK_350600: 60S ribosomal protein L18a, putative [K02882]
- LDBPK_060410: 60S ribosomal protein L19, putative [K02885]
- LDBPK_343440: 60S ribosomal protein L21, putative [K02889]
- LDBPK_363430: 60S ribosomal protein L22, putative [K02891]
- LDBPK_353840: 60S ribosomal protein L23, putative [K02894]
- LDBPK_060590: 60S ribosomal protein L23a, putative [K02893]
- LDBPK_060600: 60S ribosomal protein L23a, putative [K02893]
- LDBPK_110900: 60S ribosomal protein L24, putative [K02896]
- LDBPK_242140: 60S ribosomal protein L26, putative [K02898]
- LDBPK_322830: ribosomal protein L27, putative [K02901]
- LDBPK_322850: ribosomal protein L27, putative [K02901]
- LDBPK_353810: 60S ribosomal protein L27A/L29, putative [K02900]
- LDBPK_111110: 60S ribosomal protein L28, putative [K02903]
- LDBPK_363550: ribosomal protein L29, putative [K02905]
- LDBPK_363560: ribosomal protein L29, putative [K02905]
- LDBPK_350240: 60S ribosomal protein L30 [K02908]
- LDBPK_353330: 60S ribosomal subunit protein L31, putative [K02910]
- LDBPK_353340: 60S ribosomal subunit protein L31, putative [K02910]
- LDBPK_352040: 60S ribosomal protein L32 [K02912]
- LDBPK_212090: 60S ribosomal protein L32 [K02912]
- LDBPK_363930: 60S ribosomal protein L34, putative [K02915]
- LDBPK_262350: 60S ribosomal protein L35, putative [K02918]
- LDBPK_262360: 60S ribosomal protein L35, putative [K02918]
- LDBPK_342240: ribosomal protein l35a, putative [K02917]
- LDBPK_210800: 60S Ribosomal protein L36, putative [K02920]
- LDBPK_351900: 60S Ribosomal protein L36, putative [K02920]
- LDBPK_332070: 60S ribosomal protein L37 [K02922]
- LDBPK_212190: 60S ribosomal protein L37a, putative [K02921]
- LDBPK_362020: 60S ribosomal protein L37a [K02921]
- LDBPK_030240: ribosomal protein L38, putative [K02923]
- LDBPK_262230: ribosomal protein L38, putative [K02923]
- LDBPK_161220: 60S ribosomal protein L39, putative [K02924]
- LDBPK_292480: 60S ribosomal protein L39, putative [K02924]
- LDBPK_311930: ubiquitin-fusion protein [K02927]
- LDBPK_333380: 60S ribosomal protein L44, putative [K02929]
- LDBPK_131410: 60S ribosomal protein L44, putative [K02929]
- LDBPK_072480: hypothetical protein [K02941]
- LDBPK_150420: 60S acidic ribosomal protein, putative [K02942]
- LDBPK_150430: 60S acidic ribosomal protein, putative [K02942]
- LDBPK_030420: 60S acidic ribosomal protein P2, putative [K02942]
- LDBPK_151190: 60S acidic ribosomal protein P2 [K02943]
- LDBPK_151200: 60S acidic ribosomal protein P2 [K02943]
- LDBPK_303780: 60S acidic ribosomal protein P2, putative [K02943]
- LDBPK_303790: 60S acidic ribosomal protein P2, putative [K02943]
- LDBPK_27rRNA6: 18S ribosomal RNA (SSU) RNA [K01979]
- LDBPK_09rRNA3: 5S(M5) ribosomal RNA [K01981]
- LDBPK_23rRNA1: 5S(MS) ribosomal RNA [K01981]
- LDBPK_05rRNA2: 5S(M5) ribosomal RNA [K01981]
- LDBPK_09rRNA1: 5S(M5) ribosomal RNA [K01981]
- LDBPK_09rRNA2: 5S(M5) ribosomal RNA [K01981]
- LDBPK_27rRNA5: 5.8S ribosomal RNA (M3) RNA [K01986]
